IMP biosynthesis via de novo pathway in Rubrobacter xylanophilus

Class: Purine metabolism. Proteins placed by automatic annotation (unreviewed entries).

Sub-pathway: IMP from 5-formamido-1-(5-phospho-D-ribosyl)imidazole-4-carboxamide
Step 1 of 1: IMP cyclohydrolase (EC 3.5.4.10); phosphoribosylaminoimidazolecarboxamide formyltransferase (EC 2.1.2.3). Genes: purH (RxyAA322_02810, A0A510HJA9)
  IMP + H2O = 5-formamido-1-(5-phospho-D-ribosyl)imidazole-4-carboxamide [RHEA:18445]
  (6R)-10-formyltetrahydrofolate + 5-amino-1-(5-phospho-beta-D-ribosyl)imidazole-4-carboxamide = 5-formamido-1-(5-phospho-D-ribosyl)imidazole-4-carboxamide + (6S)-5,6,7,8-tetrahydrofolate [RHEA:22192]

Sub-pathway: N(1)-(5-phospho-D-ribosyl)glycinamide from 5-phospho-alpha-D-ribose 1-diphosphate
Step 1 of 2: amidophosphoribosyltransferase (EC 2.4.2.14). Genes: purF (RxyAA322_02780, A0A510HER7)
  5-phospho-beta-D-ribosylamine + L-glutamate + diphosphate = 5-phospho-alpha-D-ribose 1-diphosphate + L-glutamine + H2O [RHEA:14905]
Step 2 of 2: phosphoribosylamine--glycine ligase (EC 6.3.4.13). Genes: purD (RxyAA322_02720, A0A510HER9)
  5-phospho-beta-D-ribosylamine + glycine + ATP = N(1)-(5-phospho-beta-D-ribosyl)glycinamide + ADP + phosphate + H(+) [RHEA:17453]

Sub-pathway: N(2)-formyl-N(1)-(5-phospho-D-ribosyl)glycinamide from N(1)-(5-phospho-D-ribosyl)glycinamide (10-formyl THF route)
Step 1 of 1: phosphoribosylglycinamide formyltransferase 1 (EC 2.1.2.2). Genes: purN (RxyAA322_02800, A0A510HEQ4)
  N(1)-(5-phospho-beta-D-ribosyl)glycinamide + (6R)-10-formyltetrahydrofolate = N(2)-formyl-N(1)-(5-phospho-beta-D-ribosyl)glycinamide + (6S)-5,6,7,8-tetrahydrofolate + H(+) [RHEA:15053]

Sub-pathway: 5-amino-1-(5-phospho-D-ribosyl)imidazole from N(2)-formyl-N(1)-(5-phospho-D-ribosyl)glycinamide
Step 1 of 2: phosphoribosylformylglycinamidine synthase (EC 6.3.5.3). Genes: purS (RxyAA322_02750, A0A510HEP5), purL (RxyAA322_02770, A0A510HID6)
  N(2)-formyl-N(1)-(5-phospho-beta-D-ribosyl)glycinamide + L-glutamine + ATP + H2O = 2-formamido-N(1)-(5-O-phospho-beta-D-ribosyl)acetamidine + L-glutamate + ADP + phosphate + H(+) [RHEA:17129]
Step 1 of 2: phosphoribosylformylglycinamidine synthase (EC 6.3.5.3); glutaminase (EC 3.5.1.2). Genes: purQ (RxyAA322_02760, A0A510HEP4)
  N(2)-formyl-N(1)-(5-phospho-beta-D-ribosyl)glycinamide + L-glutamine + ATP + H2O = 2-formamido-N(1)-(5-O-phospho-beta-D-ribosyl)acetamidine + L-glutamate + ADP + phosphate + H(+) [RHEA:17129]
  L-glutamine + H2O = L-glutamate + NH4(+) [RHEA:15889]
Step 2 of 2: phosphoribosylformylglycinamidine cyclo-ligase (EC 6.3.3.1). Genes: purM (RxyAA322_02790, A0A510HGP7)
  2-formamido-N(1)-(5-O-phospho-beta-D-ribosyl)acetamidine + ATP = 5-amino-1-(5-phospho-beta-D-ribosyl)imidazole + ADP + phosphate + H(+) [RHEA:23032]

Sub-pathway: 5-amino-1-(5-phospho-D-ribosyl)imidazole-4-carboxylate from 5-amino-1-(5-phospho-D-ribosyl)imidazole (N5-CAIR route)
Step 1 of 2: 5-(carboxyamino)imidazole ribonucleotide synthase (EC 6.3.4.18). Genes: purK (RxyAA322_20740, A0A510HJN8)
  5-amino-1-(5-phospho-beta-D-ribosyl)imidazole + hydrogencarbonate + ATP = 5-carboxyamino-1-(5-phospho-D-ribosyl)imidazole + ADP + phosphate + 2 H(+) [RHEA:19317]
Step 2 of 2: 5-(carboxyamino)imidazole ribonucleotide mutase (EC 5.4.99.18). Genes: purE (RxyAA322_20750, A0A510HJM9)
  5-carboxyamino-1-(5-phospho-D-ribosyl)imidazole + H(+) = 5-amino-1-(5-phospho-D-ribosyl)imidazole-4-carboxylate [RHEA:13193]

Sub-pathway: 5-amino-1-(5-phospho-D-ribosyl)imidazole-4-carboxamide from 5-amino-1-(5-phospho-D-ribosyl)imidazole-4-carboxylate
Step 1 of 2: phosphoribosylaminoimidazolesuccinocarboxamide synthase (EC 6.3.2.6). Genes: purC (RxyAA322_02740, A0A510HEP7)
  5-amino-1-(5-phospho-D-ribosyl)imidazole-4-carboxylate + L-aspartate + ATP = (2S)-2-[5-amino-1-(5-phospho-beta-D-ribosyl)imidazole-4-carboxamido]succinate + ADP + phosphate + 2 H(+) [RHEA:22628]
Step 2 of 2: adenylosuccinate lyase (EC 4.3.2.2). Genes: RxyAA322_02730 (A0A510HEQ3)
  N(6)-(1,2-dicarboxyethyl)-AMP = fumarate + AMP [RHEA:16853]
  (2S)-2-[5-amino-1-(5-phospho-beta-D-ribosyl)imidazole-4-carboxamido]succinate = 5-amino-1-(5-phospho-beta-D-ribosyl)imidazole-4-carboxamide + fumarate [RHEA:23920]
